Cagra.16209s0004 targets
Capsella grandiflora, PlantRegMap

Method: promoter scan with the factor's binding motif, no further support

Genes with the motif in their promoter (167):
Cagra.0001s0013 Cagra.0001s0014 Cagra.0007s0011 Cagra.0007s0043 Cagra.0050s0032 Cagra.0056s0009 Cagra.0084s0083 Cagra.0096s0030 Cagra.0096s0041 Cagra.0114s0072 Cagra.0133s0025 Cagra.0160s0007 Cagra.0173s0001 Cagra.0216s0043 Cagra.0216s0044 Cagra.0248s0082 Cagra.0248s0098 Cagra.0248s0099 Cagra.0248s0137 Cagra.0277s0026 Cagra.0301s0033 Cagra.0301s0090 Cagra.0301s0091 Cagra.0301s0092 Cagra.0334s0019
Cagra.0342s0058 Cagra.0389s0008 Cagra.0402s0003 Cagra.0402s0043 Cagra.0410s0015 Cagra.0418s0003 Cagra.0418s0020 Cagra.0430s0011 Cagra.0430s0043 Cagra.0434s0064 Cagra.0434s0065 Cagra.0445s0002 Cagra.0447s0005 Cagra.0534s0027 Cagra.0562s0040 Cagra.0562s0041 Cagra.0568s0114 Cagra.0569s0034 Cagra.0578s0002 Cagra.0578s0009 Cagra.0608s0001 Cagra.0612s0064 Cagra.0635s0008 Cagra.0645s0003 Cagra.0666s0019
Cagra.0769s0001 Cagra.0807s0029 Cagra.0808s0016 Cagra.0834s0041 Cagra.0836s0002 Cagra.0888s0010 Cagra.0894s0002 Cagra.0909s0027 Cagra.0917s0073 Cagra.0925s0056 Cagra.0925s0066 Cagra.0925s0067 Cagra.0965s0003 Cagra.0993s0023 Cagra.0998s0027 Cagra.10303s0005 Cagra.10834s0003 Cagra.10846s0001 Cagra.1085s0050 Cagra.1085s0065 Cagra.1136s0008 Cagra.11588s0001 Cagra.1189s0033 Cagra.1189s0034 Cagra.12206s0001
Cagra.1225s0008 Cagra.1226s0050 Cagra.12428s0003 Cagra.12801s0002 Cagra.1317s0018 Cagra.1372s0022 Cagra.1390s0013 Cagra.1390s0014 Cagra.14002s0008 Cagra.14044s0002 Cagra.14044s0003 Cagra.14711s0004 Cagra.14923s0001 Cagra.1504s0030 Cagra.1508s0080 Cagra.1511s0005 Cagra.15722s0002 Cagra.1629s0028 Cagra.1629s0083 Cagra.1671s0236 Cagra.1671s0407 Cagra.1725s0051 Cagra.1725s0052 Cagra.1757s0011 Cagra.1772s0008
Cagra.17899s0005 Cagra.1822s0010 Cagra.1826s0001 Cagra.1850s0036 Cagra.18800s0002 Cagra.19193s0001 Cagra.1934s0003 Cagra.1961s0060 Cagra.1968s0016 Cagra.1968s0067 Cagra.2007s0050 Cagra.20250s0001 Cagra.2098s0013 Cagra.2098s0078 Cagra.2179s0034 Cagra.2179s0057 Cagra.2235s0030 Cagra.2238s0021 Cagra.2238s0022 Cagra.2281s0025 Cagra.2350s0059 Cagra.23578s0001 Cagra.2420s0002 Cagra.2438s0022 Cagra.2455s0001
Cagra.2495s0029 Cagra.2515s0028 Cagra.2692s0011 Cagra.2848s0047 Cagra.2849s0003 Cagra.2925s0007 Cagra.2969s0008 Cagra.2969s0009 Cagra.2991s0005 Cagra.2991s0013 Cagra.2991s0014 Cagra.3356s0019 Cagra.3356s0041 Cagra.3359s0010 Cagra.3373s0015 Cagra.3373s0029 Cagra.3467s0038 Cagra.3467s0050 Cagra.4006s0014 Cagra.4170s0001 Cagra.4247s0019 Cagra.4290s0001 Cagra.4734s0007 Cagra.4894s0027 Cagra.5058s0010
Cagra.5118s0049 Cagra.5180s0004 Cagra.5249s0012 Cagra.5323s0010 Cagra.5341s0005 Cagra.5954s0011 Cagra.6160s0039 Cagra.6170s0005 Cagra.6456s0007 Cagra.7154s0001 Cagra.7229s0002 Cagra.8477s0005 Cagra.8477s0013 Cagra.8942s0001 Cagra.8967s0007 Cagra.9536s0007 Cagra.9568s0008
